Glycerolipid metabolism - Amycolatopsis thermalba
KEGG pathway athm00561
Organism: Amycolatopsis thermalba (Prokaryotes > Bacteria > Actinomycetota > Amycolatopsis)
Derived from the reference map by orthology, which does not show that the pathway is active here.
Only part of this genome's gene assignments is listed here.
Class: Metabolism > Lipid metabolism

Reactions
* Glycerol => sn-Glycerol 3-phosphate. ATP + Glycerol <=> ADP + sn-Glycerol 3-phosphate (R00847, EC 2.7.1.30). Catalysed by glycerol kinase: glpK (L1857_06860), glpK (L1857_18040).
* 1,2-Diacyl-sn-glycerol => Phosphatidate. ATP + 1,2-Diacyl-sn-glycerol <=> ADP + Phosphatidate (R02240, EC 2.7.1.107). Catalysed by diacylglycerol kinase (ATP): L1857_20440.
* Glycerone => Glycerone phosphate. Phosphoenolpyruvate + Glycerone <=> Pyruvate + Glycerone phosphate (R01012, EC 2.7.1.121). Catalysed by phosphoenolpyruvate---glycerone phosphotransferase subunit DhaK: dhaK (L1857_09540), dhaK (L1857_24315); phosphoenolpyruvate---glycerone phosphotransferase subunit DhaL: dhaL (L1857_09545), dhaL (L1857_24310).
* D-Glyceraldehyde <=> D-Glycerate. D-Glyceraldehyde + NAD+ + H2O <=> D-Glycerate + NADH + H+ (R01752, EC 1.2.1.3). Catalysed by aldehyde dehydrogenase (NAD+): L1857_08740, L1857_27570.
* Glycerol <=> D-Glyceraldehyde. Glycerol + NADP+ <=> D-Glyceraldehyde + NADPH + H+ (R01041, EC 1.1.1.2). Catalysed by alcohol dehydrogenase (NADP+): L1857_17610.
